# Terpenoid backbone biosynthesis - Flavobacterium soyae
KEGG pathway fsf00900
Organism: Flavobacterium soyae (Prokaryotes > Bacteria > Bacteroidota > Flavobacterium)
Projected from a reference pathway through KEGG orthologs, so not all of it need apply to this organism.
Only part of this genome's gene assignments is listed here.
Class: Metabolism > Metabolism of terpenoids and polyketides

C10-C20 isoprenoid biosynthesis, bacteria (module M00364, complete in this genome):
(1) Dimethylallyl diphosphate + Isopentenyl diphosphate => Geranyl diphosphate. Dimethylallyl diphosphate + Isopentenyl diphosphate <=> Diphosphate + Geranyl diphosphate (R01658, EC 2.5.1.1). Catalysed by geranylgeranyl diphosphate synthase, type II: AABD74_09215.
(2) Geranyl diphosphate + Isopentenyl diphosphate => trans,trans-Farnesyl diphosphate. Geranyl diphosphate + Isopentenyl diphosphate <=> Diphosphate + trans,trans-Farnesyl diphosphate (R02003, EC 2.5.1.10). Catalysed by geranylgeranyl diphosphate synthase, type II: AABD74_09215.
(3) trans,trans-Farnesyl diphosphate + Isopentenyl diphosphate => Geranylgeranyl diphosphate. trans,trans-Farnesyl diphosphate + Isopentenyl diphosphate <=> Diphosphate + Geranylgeranyl diphosphate (R02061, EC 2.5.1.29). Catalysed by geranylgeranyl diphosphate synthase, type II: AABD74_09215.

Further reactions:
- Acetyl-CoA <=> Acetoacetyl-CoA. 2 Acetyl-CoA <=> CoA + Acetoacetyl-CoA (R00238, EC 2.3.1.9). Catalysed by acetyl-CoA C-acetyltransferase: AABD74_14240, AABD74_19880.
- Isopentenyl diphosphate <=> Dimethylallyl diphosphate (R01123, EC 5.3.3.2). Catalysed by isopentenyl-diphosphate Delta-isomerase: idi (AABD74_01430).
- D-Glyceraldehyde 3-phosphate + Pyruvate <=> 1-Deoxy-D-xylulose 5-phosphate. Pyruvate + D-Glyceraldehyde 3-phosphate <=> 1-Deoxy-D-xylulose 5-phosphate + CO2 (R05636, EC 2.2.1.7). Catalysed by 1-deoxy-D-xylulose-5-phosphate synthase: AABD74_07415.

Modules complete in this genome:
- C10-C20 isoprenoid biosynthesis, bacteria (M00364)
